Pathway: Pantothenate and CoA biosynthesis - Luteimonas yindakuii
KEGG pathway lus00770
Organism: Luteimonas yindakuii (Prokaryotes > Bacteria > other Gammaproteobacteria > Luteimonas)
The steps and any description are KEGG's general ones. This genome's genes are matched to them by orthology.
Class: Metabolism > Metabolism of cofactors and vitamins

Pantothenate biosynthesis, valine/L-aspartate => pantothenate (module M00119, complete in this genome):
1. L-Valine <=> 3-Methyl-2-oxobutanoic acid. L-Valine + 2-Oxoglutarate <=> 3-Methyl-2-oxobutanoic acid + L-Glutamate (R01214, EC 2.6.1.42). Catalysed by branched-chain amino acid aminotransferase: E5843_03645.
2. 3-Methyl-2-oxobutanoic acid => 2-Dehydropantoate. 5,10-Methylenetetrahydrofolate + 3-Methyl-2-oxobutanoic acid + H2O <=> Tetrahydrofolate + 2-Dehydropantoate (R01226, EC 2.1.2.11). Catalysed by 3-methyl-2-oxobutanoate hydroxymethyltransferase: panB (E5843_09605).
3. 2-Dehydropantoate <=> (R)-Pantoate. (R)-Pantoate + NADP+ <=> 2-Dehydropantoate + NADPH + H+ (R02472, EC 1.1.1.169). Catalysed by 2-dehydropantoate 2-reductase: panE (E5843_00245).
4. New starting compound: L-Aspartate => beta-Alanine. L-Aspartate <=> beta-Alanine + CO2 (R00489, EC 4.1.1.11). Catalysed by aspartate 1-decarboxylase: E5843_09595.
5. (R)-Pantoate + beta-Alanine => Pantothenate. ATP + (R)-Pantoate + beta-Alanine <=> AMP + Diphosphate + Pantothenate (R02473, EC 6.3.2.1). Catalysed by pantoate--beta-alanine ligase: E5843_09600.

Coenzyme A biosynthesis, pantothenate => CoA (module M00120, partly present):
1. Pantothenate => D-4'-Phosphopantothenate. ATP + Pantothenate <=> ADP + D-4'-Phosphopantothenate (R03018, EC 2.7.1.33). Catalysed by type III pantothenate kinase: E5843_03140.
2. D-4'-Phosphopantothenate => (R)-4'-Phosphopantothenoyl-L-cysteine. Reaction R04230 or R04231. No gene is listed for this step.
3. (R)-4'-Phosphopantothenoyl-L-cysteine => Pantetheine 4'-phosphate. Reaction R03269. No gene is listed for this step.
4. Pantetheine 4'-phosphate <=> Dephospho-CoA. ATP + Pantetheine 4'-phosphate <=> Diphosphate + Dephospho-CoA (R03035, EC 2.7.7.3). Catalysed by pantetheine-phosphate adenylyltransferase: coaD (E5843_05715).
5. Dephospho-CoA => CoA. ATP + Dephospho-CoA <=> ADP + CoA (R00130, EC 2.7.1.24). Catalysed by dephospho-CoA kinase: E5843_12490.

Further reactions:
  Pantetheine 4'-phosphate <=> Dephospho-CoA. Dephospho-CoA + H2O <=> Pantetheine 4'-phosphate + AMP (R03036, EC 3.6.1.9). Catalysed by nucleoside triphosphate diphosphatase: mazG (E5843_11930).
  CoA + Apo-[acyl-carrier protein] => Acyl-carrier protein + Adenosine 3',5'-bisphosphate. CoA + Apo-[acyl-carrier protein] <=> Adenosine 3',5'-bisphosphate + Acyl-carrier protein (R01625, EC 2.7.8.-). Catalysed by 4'-phosphopantetheinyl transferase: E5843_13905.
  Pyruvate => (S)-2-Acetolactate. (S)-2-Acetolactate + CO2 <=> 2 Pyruvate (R00226, EC 2.2.1.6). Catalysed by acetolactate synthase I/II/III large subunit: E5843_08830.
  Pantetheine => Pantetheine 4'-phosphate. ATP + Pantetheine <=> ADP + Pantetheine 4'-phosphate (R02971, EC 2.7.1.33). Catalysed by type III pantothenate kinase: E5843_03140.
  N-((R)-Pantothenoyl)-L-cysteine => (R)-4'-Phosphopantothenoyl-L-cysteine. ATP + N-((R)-Pantothenoyl)-L-cysteine <=> ADP + (R)-4'-Phosphopantothenoyl-L-cysteine (R04391, EC 2.7.1.33). Catalysed by type III pantothenate kinase: E5843_03140.

Modules complete in this genome:
  Pantothenate biosynthesis, valine/L-aspartate => pantothenate (M00119)
